A KEGG organism pathway
Organism: Thiomicrospira microaerophila (Prokaryotes > Bacteria > other Gammaproteobacteria > Thiomicrospira)
Derived from the reference map by orthology, which does not show that the pathway is active here.

## Reactions
- 5-Oxopentanoate <=> Glutarate. 5-Oxopentanoate + NAD+ + H2O <=> Glutarate + NADH + H+ (R02401, EC 1.2.1.20). Catalysed by succinate-semialdehyde dehydrogenase / glutarate-semialdehyde dehydrogenase: JX580_08920.
- Enzyme N6-(dihydrolipoyl)lysine => Enzyme N6-(lipoyl)lysine. Enzyme N6-(dihydrolipoyl)lysine + NAD+ <=> Enzyme N6-(lipoyl)lysine + NADH + H+ (R07618, EC 1.8.1.4). Catalysed by dihydrolipoyl dehydrogenase: lpdA (JX580_07070), JX580_08700.
- D-Lysine <=> 6-Amino-2-oxohexanoate. D-Lysine + 2-Oxo acid <=> 6-Amino-2-oxohexanoate + D-Amino acid (R02851, EC 2.6.1.21). Catalysed by D-alanine transaminase: JX580_08815.

This pathway is Lysine degradation - Thiomicrospira microaerophila.
KEGG pathway tmh00310
Class: Metabolism > Amino acid metabolism
